# Lipid metabolism > fatty acid biosynthesis > acetyl-CoA generation > plastidial pyruvate dehydrogenase complex > dihydrolipoamide acetyltransferase component E2

Organism: Chara braunii
Source: MapMan bin assignment (PLAZA 5.0)

Genes assigned to this bin (1):
- CBR_g46

Identifier: 5.1.2.2.2
Parent bin: Lipid metabolism > fatty acid biosynthesis > acetyl-CoA generation > plastidial pyruvate dehydrogenase complex
